Polyunsaturated fatty acid biosynthesis in Muntiacus muntjak

Class: Lipid metabolism. Proteins placed by automatic annotation (unreviewed entries).

Member: very-long-chain 3-oxoacyl-CoA synthase (EC 2.3.1.199). Genes: ELOVL3 (FD754_017792, A0A5N3VWX8)
  a very-long-chain acyl-CoA + malonyl-CoA + H(+) = a very-long-chain 3-oxoacyl-CoA + CO2 + CoA [RHEA:32727]
Member: acyl-CoA (8-3)-desaturase (EC 1.14.19.44). Genes: FD754_000328 (A0A5N3W3N6)
  (8Z,11Z,14Z,17Z)-eicosatetraenoyl-CoA + 2 Fe(II)-[cytochrome b5] + O2 + 2 H(+) = (5Z,8Z,11Z,14Z,17Z)-eicosapentaenoyl-CoA + 2 Fe(III)-[cytochrome b5] + 2 H2O [RHEA:46420]
  (8Z,11Z,14Z)-eicosatrienoyl-CoA + 2 Fe(II)-[cytochrome b5] + O2 + 2 H(+) = (5Z,8Z,11Z,14Z)-eicosatetraenoyl-CoA + 2 Fe(III)-[cytochrome b5] + 2 H2O [RHEA:46424]
  (11E)-octadecenoyl-CoA + 2 Fe(II)-[cytochrome b5] + O2 + 2 H(+) = (5Z,11E)-octadecadienoyl-CoA + 2 Fe(III)-[cytochrome b5] + 2 H2O [RHEA:46060]
Member: acyl-CoA 6-desaturase (EC 1.14.19.3). Genes: FD754_000278 (A0A5N3W3I1)
  (9Z,12Z)-octadecadienoyl-CoA + 2 Fe(II)-[cytochrome b5] + O2 + 2 H(+) = (6Z,9Z,12Z)-octadecatrienoyl-CoA + 2 Fe(III)-[cytochrome b5] + 2 H2O [RHEA:47140]
  (9Z,12Z,15Z)-octadecatrienoyl-CoA + 2 Fe(II)-[cytochrome b5] + O2 + 2 H(+) = (6Z,9Z,12Z,15Z)-octadecatetraenoyl-CoA + 2 Fe(III)-[cytochrome b5] + 2 H2O [RHEA:47144]
  (11Z,14Z)-eicosadienoyl-CoA + 2 Fe(II)-[cytochrome b5] + O2 + 2 H(+) = (8Z,11Z,14Z)-eicosatrienoyl-CoA + 2 Fe(III)-[cytochrome b5] + 2 H2O [RHEA:39567]
  (11Z,14Z,17Z)-eicosatrienoyl-CoA + 2 Fe(II)-[cytochrome b5] + O2 + 2 H(+) = (8Z,11Z,14Z,17Z)-eicosatetraenoyl-CoA + 2 Fe(III)-[cytochrome b5] + 2 H2O [RHEA:39571]
  (9Z,12Z,15Z,18Z,21Z)-tetracosapentaenoyl-CoA + 2 Fe(II)-[cytochrome b5] + O2 + 2 H(+) = (6Z,9Z,12Z,15Z,18Z,21Z)-tetracosahexaenoyl-CoA + 2 Fe(III)-[cytochrome b5] + 2 H2O [RHEA:36999]
  (11E)-octadecenoyl-CoA + 2 Fe(II)-[cytochrome b5] + O2 + 2 H(+) = (6Z,11E)-octadecadienoyl-CoA + 2 Fe(III)-[cytochrome b5] + 2 H2O [RHEA:46064]
Other members. Genes: FD754_013551 (A0A5N3VHV2), FD754_013553 (A0A5N3VKX5), FD754_000330 (A0A5N3W3V5)
